One subsystem of EMBL GEMs Coraliomargarita akajimensis DSM 45221, a genome-scale metabolic model of Coraliomargarita akajimensis DSM 45221: 16 reactions and 13 genes.
The model file names no subsystems; reactions are grouped by the subsystem or pathway that their identifiers have in BiGG, VMH, KEGG or MetaCyc, so a group may be only a fragment of its pathway.

1. Homoserine O trans acetylase, EC 2.3.1.31
   Acetyl-CoA + L-Homoserine ⇌ CoA + O Acetyl L homoserine  (cytosol)
   Genes: WP_013043458.1 or WP_013044327.1 or (WP_013043457.1 and WP_013043458.1)

2. O acetylhomoserine  thiol  lyase, EC 2.5.1.49
   Hydrogen sulfide + O Acetyl L homoserine → Acetate + H+ + L-Homocysteine  (cytosol)
   Genes: WP_013044327.1

3. Adenosylhomocysteinase, EC 3.3.1.1
   S-Adenosyl-L-homocysteine + H2O ⇌ Adenosine + L-Homocysteine  (cytosol)
   Genes: WP_041744815.1

4. Methionine synthase, EC 2.1.1.13
   5-Methyltetrahydrofolate + L-Homocysteine → H+ + L-Methionine + 5,6,7,8-Tetrahydrofolate  (cytosol)
   Genes: WP_013042102.1 or WP_013043882.1

5. Methionine adenosyltransferase, EC 2.5.1.6
   ATP + H2O + L-Methionine → S-Adenosyl-L-methionine + Phosphate + Diphosphate  (cytosol)
   Genes: WP_013042536.1

6. Cytosine 5 methyltransferase, EC 2.1.1.37
   S-Adenosyl-L-methionine + Cytosine ⇌ S-Adenosyl-L-homocysteine + H+ + 5-Methylcytosine  (cytosol)

7. Methionine oxidation (spontaneous)
   Hydrogen peroxide + L-Methionine → H2O + L-Methionine Sulfoxide  (cytosol)
   Genes: none (spontaneous)

8. L-methionine-S-oxide reductase, EC 1.8.4.14
   L-Methionine Sulfoxide + Reduced thioredoxin → H2O + L-Methionine + Oxidized thioredoxin  (cytosol)
   Genes: WP_013042671.1 or WP_013042780.1 or WP_013044298.1 or (WP_013042683.1 and WP_013044298.1)

9. Methionine oxidation 2 (spontaneous)
   Hydrogen peroxide + L-Methionine → H2O + L-methionine-R-sulfoxide  (cytosol)
   Genes: none (spontaneous)

10. L-methionine-R-sulfoxide reductase, EC 1.8.4.14
   L-methionine-R-sulfoxide + Reduced thioredoxin → H2O + L-Methionine + Oxidized thioredoxin  (cytosol)
   Genes: WP_013042671.1 or (WP_013042671.1 and WP_013042683.1)

11. METS, EC 2.1.1.13
   5-Methyltetrahydrofolate + L-Homocysteine → L-Methionine + 5,6,7,8-Tetrahydrofolate  (cytosol)
   Genes: WP_013043882.1

12. Homoserine O-succinyltransferase, EC 2.3.1.46
   L-Homoserine + Succinyl-CoA → CoA + O-Succinyl-L-homoserine  (cytosol)

13. O-succinylhomoserine lyase (L-cysteine), EC 2.5.1.48
   L-Cysteine + O-Succinyl-L-homoserine → L-Cystathionine + H+ + Succinate  (cytosol)
   Genes: WP_013044327.1

14. Cystathionine b-lyase, EC 4.4.1.8
   L-Cystathionine + H2O → L-Homocysteine + Ammonium + Pyruvate  (cytosol)
   Genes: WP_013043385.1

15. O-succinylhomoserine lyase (H2S), EC 2.5.1.48
   Hydrogen sulfide + O-Succinyl-L-homoserine → H+ + L-Homocysteine + Succinate  (cytosol)
   Genes: WP_013044327.1

16. O succinylhomoserine lyase  elimination   reversible, EC 4.2.99.9
   H2O + O-Succinyl-L-homoserine → 2-Oxobutanoate + H+ + Ammonium + Succinate  (cytosol)
   Genes: WP_013043542.1

Genes: WP_041744815.1, WP_013044327.1, WP_013043385.1, WP_013043458.1, WP_013043457.1, WP_013042536.1, WP_013042102.1, WP_013043882.1, WP_013042671.1, WP_013042780.1, WP_013044298.1, WP_013042683.1, WP_013043542.1

Subsystem: Methionine Metabolism